Clusters of the STRING functional association network
Organism: Anopheles epiroticus

Chromatin silencing complex, and Cytochrome b561/Cytochrome b reductase 1-like: A0A182P8T7 (Cytochrome b561 domain-containing protein); A0A182PG01 (Uncharacterized protein); A0A182PG02 (BAH domain-containing protein); A0A182PU20 (Uncharacterized protein); A0A182PW08 (Uncharacterized protein)
Mixed, incl. Dual specificity phosphatase, catalytic domain, and RPEL repeat: A0A182P1S6 (Uncharacterized protein); A0A182P1S7 (Uncharacterized protein); A0A182P3F2 (Uncharacterized protein); A0A182PFX0 (Uncharacterized protein); A0A182PH14 (SAP domain-containing protein); A0A182PM38 (Uncharacterized protein)
Mixed, incl. Zinc finger, SWIM-type, and Phosphate bond hydrolysis by NUDT proteins: A0A182NZG1 (Uncharacterized protein); A0A182P0Q8 (Uncharacterized protein); A0A182P3K1 (Uncharacterized protein); A0A182P406 (Nudix hydrolase domain-containing protein); A0A182PA72 (Nudix hydrolase domain-containing protein); A0A182PBG9 (SERTA domain-containing protein); A0A182PC10 (SWIM-type domain-containing protein); A0A182PED3 (Uncharacterized protein); A0A182PHK2 (PDZ domain-containing protein); A0A182PIC0 (Uncharacterized protein); A0A182PIC1 (Uncharacterized protein); A0A182PK46 (Uncharacterized protein); A0A182PTE2 (Uncharacterized protein); A0A182PVQ2 (SWIM-type domain-containing protein); A0A182PVY7 (Uncharacterized protein); A0A182PWJ6 (Uncharacterized protein)
Mixed, incl. SERTA motif, and Nitric-oxide synthase binding: A0A182NZG1 (Uncharacterized protein); A0A182P0Q8 (Uncharacterized protein); A0A182P3K1 (Uncharacterized protein); A0A182PBG9 (SERTA domain-containing protein); A0A182PIC0 (Uncharacterized protein); A0A182PIC1 (Uncharacterized protein)
Mixed, incl. Zinc finger, SWIM-type, and RHO GTPases Activate Rhotekin and Rhophilins: A0A182PC10 (SWIM-type domain-containing protein); A0A182PED3 (Uncharacterized protein); A0A182PHK2 (PDZ domain-containing protein); A0A182PTE2 (Uncharacterized protein); A0A182PVQ2 (SWIM-type domain-containing protein); A0A182PVY7 (Uncharacterized protein); A0A182PWJ6 (Uncharacterized protein)
Mostly uncharacterized, incl. Regulation of eye photoreceptor cell development, and Anion channel activity: A0A182NZZ4 (Uncharacterized protein); A0A182P0Y5 (Uncharacterized protein); A0A182P130 (DEP domain-containing protein); A0A182P278 (Uncharacterized protein); A0A182P346 (Homeobox domain-containing protein); A0A182P3Q3 (Mic1 domain-containing protein); A0A182P6V6 (Uncharacterized protein); A0A182P6Y9 (Uncharacterized protein); A0A182P742 (Uncharacterized protein); A0A182P7W9 (Uncharacterized protein); A0A182P8A7 (Uncharacterized protein); A0A182P9D0 (Uncharacterized protein); A0A182PBE9 (Uncharacterized protein); A0A182PK95 (Uncharacterized protein); A0A182PLA9 (Uncharacterized protein); A0A182PLD5 (Uncharacterized protein); A0A182PLR1 (Chorein_N domain-containing protein); A0A182PLW9 (Uncharacterized protein); A0A182PMB1 (Uncharacterized protein); A0A182PMN9 (Uncharacterized protein); A0A182PMP0 (TMEM131_like domain-containing protein); A0A182PPM0 (Uncharacterized protein); A0A182PPZ5 (Uncharacterized protein); A0A182PQ04 (Protein tweety homolog); A0A182PSK8 (Uncharacterized protein); A0A182PSK9 (Uncharacterized protein); A0A182PT78 (PPM-type phosphatase domain-containing protein); A0A182PW25 (DUF4797 domain-containing protein)
Mostly uncharacterized, incl. Regulation of eye photoreceptor cell development, and Mon1-Ccz1 complex: A0A182NZZ4 (Uncharacterized protein); A0A182P3Q3 (Mic1 domain-containing protein); A0A182P6V6 (Uncharacterized protein); A0A182P6Y9 (Uncharacterized protein); A0A182P7W9 (Uncharacterized protein); A0A182P9D0 (Uncharacterized protein); A0A182PLA9 (Uncharacterized protein); A0A182PLD5 (Uncharacterized protein); A0A182PLR1 (Chorein_N domain-containing protein); A0A182PMB1 (Uncharacterized protein); A0A182PMN9 (Uncharacterized protein); A0A182PMP0 (TMEM131_like domain-containing protein); A0A182PPM0 (Uncharacterized protein); A0A182PPZ5 (Uncharacterized protein); A0A182PSK8 (Uncharacterized protein); A0A182PSK9 (Uncharacterized protein); A0A182PT78 (PPM-type phosphatase domain-containing protein); A0A182PW25 (DUF4797 domain-containing protein)
Mixed, incl. Mon1-Ccz1 complex, and Mob1/phocein family: A0A182P3Q3 (Mic1 domain-containing protein); A0A182P6V6 (Uncharacterized protein); A0A182P7W9 (Uncharacterized protein); A0A182PLR1 (Chorein_N domain-containing protein); A0A182PMB1 (Uncharacterized protein); A0A182PPZ5 (Uncharacterized protein)
Mixed, incl. RNA adenylyltransferase activity, and Serine/threonine phosphatases, family 2C, catalytic domain: A0A182PLD5 (Uncharacterized protein); A0A182PMP0 (TMEM131_like domain-containing protein); A0A182PPM0 (Uncharacterized protein); A0A182PT78 (PPM-type phosphatase domain-containing protein); A0A182PW25 (DUF4797 domain-containing protein)
Mixed, incl. Tweety, and ADP-ribosylation factor family: A0A182P0Y5 (Uncharacterized protein); A0A182P130 (DEP domain-containing protein); A0A182P278 (Uncharacterized protein); A0A182P346 (Homeobox domain-containing protein); A0A182P742 (Uncharacterized protein); A0A182P8A7 (Uncharacterized protein); A0A182PBE9 (Uncharacterized protein); A0A182PK95 (Uncharacterized protein); A0A182PLW9 (Uncharacterized protein); A0A182PQ04 (Protein tweety homolog)
Mixed, incl. Tweety, and Protein retention in ER lumen: A0A182P130 (DEP domain-containing protein); A0A182P346 (Homeobox domain-containing protein); A0A182PK95 (Uncharacterized protein); A0A182PLW9 (Uncharacterized protein); A0A182PQ04 (Protein tweety homolog)
Mixed, incl. Catechol-containing compound catabolic process, and Proton-transporting ATP synthase complex assembly: A0A182P256 (Uncharacterized protein); A0A182P3W3 (Uncharacterized protein); A0A182P596 (Uncharacterized protein); A0A182P684 (Uncharacterized protein); A0A182P9C0 (Uncharacterized protein); A0A182P9D5 (DOMON domain-containing protein); A0A182PA12 (Uncharacterized protein); A0A182PB11 (Uncharacterized protein); A0A182PCA4 (Uncharacterized protein); A0A182PCH6 (Uncharacterized protein); A0A182PD38 (Uncharacterized protein); A0A182PKZ3 (Uncharacterized protein); A0A182PN26 (Uncharacterized protein); A0A182PN27 (Uncharacterized protein); A0A182PN28 (DOMON domain-containing protein); A0A182PN29 (DOMON domain-containing protein); A0A182PN33 (DOMON domain-containing protein); A0A182PN34 (Uncharacterized protein); A0A182PP41 (Oxidoreductase-like domain-containing protein); A0A182PSS4 (Uncharacterized protein); A0A182PUL5 (DOMON domain-containing protein); A0A182PUL6 (Uncharacterized protein); A0A182PWA6 (DOMON domain-containing protein)
Catechol-containing compound catabolic process: A0A182P9D5 (DOMON domain-containing protein); A0A182PCA4 (Uncharacterized protein); A0A182PKZ3 (Uncharacterized protein); A0A182PN26 (Uncharacterized protein); A0A182PN27 (Uncharacterized protein); A0A182PN29 (DOMON domain-containing protein); A0A182PN33 (DOMON domain-containing protein); A0A182PN34 (Uncharacterized protein); A0A182PUL6 (Uncharacterized protein); A0A182PWA6 (DOMON domain-containing protein)
Dopamine catabolic process: A0A182PKZ3 (Uncharacterized protein); A0A182PN29 (DOMON domain-containing protein); A0A182PN34 (Uncharacterized protein); A0A182PUL6 (Uncharacterized protein); A0A182PWA6 (DOMON domain-containing protein)
Proton-transporting ATP synthase complex assembly, and Respiratory chain complex III assembly: A0A182P256 (Uncharacterized protein); A0A182P3W3 (Uncharacterized protein); A0A182P684 (Uncharacterized protein); A0A182PA12 (Uncharacterized protein); A0A182PCH6 (Uncharacterized protein); A0A182PP41 (Oxidoreductase-like domain-containing protein); A0A182PSS4 (Uncharacterized protein)
Protein disconnected-like, and Sulfation: A0A182NZX3 (Uncharacterized protein); A0A182NZX4 (Uncharacterized protein); A0A182PFS6 (A to I editase domain-containing protein); A0A182PR42 (Uncharacterized protein); A0A182PR43 (C2H2-type domain-containing protein); A0A182PT01 (Metallophos domain-containing protein); A0A182PW28 (Uncharacterized protein)
Dual specificity phosphatase, catalytic domain, and Complement Clr-like EGF domain: A0A182P8I9 (Uncharacterized protein); A0A182PEP1 (Uncharacterized protein); A0A182PF96 (Dual specificity protein phosphatase); A0A182PNB8 (Uncharacterized protein); A0A182PV81 (Uncharacterized protein)
Sensory perception of taste, and Ligand-gated sodium channel activity: A0A182PDZ7 (Uncharacterized protein); A0A182PFN0 (Uncharacterized protein); A0A182PKX2 (Uncharacterized protein); A0A182PUD1 (Uncharacterized protein); A0A240PLZ0 (JAKMIP_CC3 domain-containing protein)
Mixed, incl. phosphatidylinositol-4,5-bisphosphate binding, and Cell-cell adhesion mediator activity: A0A182P530 (Uncharacterized protein); A0A182PCP6 (SH2 domain-containing protein); A0A182PCT7 (Uncharacterized protein); A0A182PCT8 (Ig-like domain-containing protein); A0A182PCU2 (CUB domain-containing protein); A0A182PCW7 (Uncharacterized protein); A0A182PET8 (Uncharacterized protein); A0A182PFF6 (Uncharacterized protein); A0A182PFF7 (Uncharacterized protein); A0A182PFX2 (DUF4773 domain-containing protein); A0A182PGM9 (MIEAP domain-containing protein); A0A182PHC8 (Uncharacterized protein); A0A182PHP6 (Uncharacterized protein); A0A182PIN5 (SH2 domain-containing protein); A0A182PT03 (FERM domain-containing protein); A0A182PWD0 (Uncharacterized protein)
Mixed, incl. Proteasome localization, and FERM adjacent (FA): A0A182PCW7 (Uncharacterized protein); A0A182PET8 (Uncharacterized protein); A0A182PFF6 (Uncharacterized protein); A0A182PFF7 (Uncharacterized protein); A0A182PHC8 (Uncharacterized protein); A0A182PIN5 (SH2 domain-containing protein); A0A182PT03 (FERM domain-containing protein)
Mixed, incl. GAIN domain superfamily, and Domain of unknown function DUF4773: A0A182PCT7 (Uncharacterized protein); A0A182PCT8 (Ig-like domain-containing protein); A0A182PCU2 (CUB domain-containing protein); A0A182PFX2 (DUF4773 domain-containing protein); A0A182PGM9 (MIEAP domain-containing protein)
Lipocalin-like domain, and Invertebrate colouration protein: A0A182PG15 (Uncharacterized protein); A0A182PVG8 (Lipocln_cytosolic_FA-bd_dom domain-containing protein); A0A182PVG9 (Uncharacterized protein); A0A182PVH1 (Lipocln_cytosolic_FA-bd_dom domain-containing protein); A0A182PVH2 (Uncharacterized protein)
Mixed, incl. Regulation of sodium ion transport, and Lipase (class 3): A0A182P069 (Uncharacterized protein); A0A182P636 (Uncharacterized protein); A0A182PF48 (Uncharacterized protein); A0A182PF49 (Uncharacterized protein); A0A182PF50 (Uncharacterized protein); A0A182PGC5 (Lipase_3 domain-containing protein); A0A182PGC9 (Uncharacterized protein); A0A182PLR7 (Uncharacterized protein)
Mixed, incl. Protein of unknown function DUF4786, and cGMP biosynthetic process: A0A182P125 (Uncharacterized protein); A0A182P126 (Uncharacterized protein); A0A182P569 (Uncharacterized protein); A0A182PDA3 (Uncharacterized protein); A0A182PI95 (Uncharacterized protein)
Acyltransferase family: A0A182P091 (Acyl_transf_3 domain-containing protein); A0A182P7U7 (NRF domain-containing protein); A0A182P8X2 (NRF domain-containing protein); A0A182P9W7 (NRF domain-containing protein); A0A182PH02 (Acyl_transf_3 domain-containing protein); A0A182PMS0 (Acyl_transf_3 domain-containing protein); A0A182PNQ7 (NRF domain-containing protein); A0A182PNQ8 (NRF domain-containing protein); A0A182PUZ7 (Acyl_transf_3 domain-containing protein); A0A182PV09 (NRF domain-containing protein)
Acyltransferase family: A0A182P091 (Acyl_transf_3 domain-containing protein); A0A182P7U7 (NRF domain-containing protein); A0A182P9W7 (NRF domain-containing protein); A0A182PNQ7 (NRF domain-containing protein); A0A182PUZ7 (Acyl_transf_3 domain-containing protein)
Mixed, incl. Signaling by Hippo, and Zonula adherens assembly: A0A182NZV6 (FERM domain-containing protein); A0A182P1B1 (Protein kinase C); A0A182P2B3 (PID domain-containing protein); A0A182P565 (Uncharacterized protein); A0A182P5Q6 (Rho-GAP domain-containing protein); A0A182P7L8 (V-SNARE coiled-coil homology domain-containing protein); A0A182P7M2 (WW domain-containing protein); A0A182P7M3 (WW domain-containing protein); A0A182P7N7 (Uncharacterized protein); A0A182P885 (Uncharacterized protein); A0A182P8N5 (Uncharacterized protein); A0A182P906 (Uncharacterized protein); A0A182P9T5 (Uncharacterized protein); A0A182PA92 (Uncharacterized protein); A0A182PAN5 (Uncharacterized protein); A0A182PBM4 (Uncharacterized protein); A0A182PBU8 (Merlin (moesin-ezrin-radixin-like protein)); A0A182PFA5 (Uncharacterized protein); A0A182PH68 (Uncharacterized protein); A0A182PH69 (Uncharacterized protein); A0A182PH70 (Uncharacterized protein); A0A182PHA3 (Angiomotin_C domain-containing protein); A0A182PJT4 (WW domain-containing protein); A0A182PJT5 (WW domain-containing protein); A0A182PJT6 (Uncharacterized protein); A0A182PK91 (Uncharacterized protein); A0A182PKI6 (Uncharacterized protein); A0A182PKI7 (Uncharacterized protein); A0A182PM02 (Uncharacterized protein); A0A182PM98 (Codanin-1_C domain-containing protein); A0A182PMU4 (PDZ domain-containing protein); A0A182PNR5 (TEA domain-containing protein); A0A182PP89 (LLGL domain-containing protein); A0A182PQ00 (Uncharacterized protein); A0A182PQ46 (FERM domain-containing protein); A0A182PQ72 (Uncharacterized protein); A0A182PQ73 (PH domain-containing protein); A0A182PUG8 (Uncharacterized protein); A0A182PV46 (PDZ domain-containing protein); A0A182PW01 (Uncharacterized protein); A0A182PWH4 (Uncharacterized protein); A0A182PYL9 (Uncharacterized protein); A0A182PZ63 (Arrestin_C domain-containing protein)
Mixed, incl. Zonula adherens assembly, and Bicellular tight junction: A0A182P1B1 (Protein kinase C); A0A182P2B3 (PID domain-containing protein); A0A182P5Q6 (Rho-GAP domain-containing protein); A0A182P7L8 (V-SNARE coiled-coil homology domain-containing protein); A0A182P7N7 (Uncharacterized protein); A0A182P885 (Uncharacterized protein); A0A182P8N5 (Uncharacterized protein); A0A182PA92 (Uncharacterized protein); A0A182PFA5 (Uncharacterized protein); A0A182PH68 (Uncharacterized protein); A0A182PH69 (Uncharacterized protein); A0A182PH70 (Uncharacterized protein); A0A182PHA3 (Angiomotin_C domain-containing protein); A0A182PK91 (Uncharacterized protein); A0A182PKI6 (Uncharacterized protein); A0A182PKI7 (Uncharacterized protein); A0A182PM02 (Uncharacterized protein); A0A182PM98 (Codanin-1_C domain-containing protein); A0A182PP89 (LLGL domain-containing protein); A0A182PQ00 (Uncharacterized protein); A0A182PUG8 (Uncharacterized protein); A0A182PWH4 (Uncharacterized protein)
Bicellular tight junction, and Regulation of ubiquitin-dependent endocytosis: A0A182P5Q6 (Rho-GAP domain-containing protein); A0A182P7N7 (Uncharacterized protein); A0A182P885 (Uncharacterized protein); A0A182PFA5 (Uncharacterized protein); A0A182PH68 (Uncharacterized protein); A0A182PH69 (Uncharacterized protein); A0A182PHA3 (Angiomotin_C domain-containing protein); A0A182PKI6 (Uncharacterized protein); A0A182PKI7 (Uncharacterized protein); A0A182PM02 (Uncharacterized protein)
Mixed, incl. PBP/GOBP family, and Pheromone/general odorant binding protein superfamily: A0A182P2I8 (Uncharacterized protein); A0A182PCQ0 (Uncharacterized protein); A0A182PU10 (Salivary gland protein 6); A0A240PKX5 (Uncharacterized protein); A0A240PL33 (Uncharacterized protein); A0A240PM67 (Uncharacterized protein)
L27 domain, C-terminal, and Bicellular tight junction: A0A182P885 (Uncharacterized protein); A0A182PFA5 (Uncharacterized protein); A0A182PH68 (Uncharacterized protein); A0A182PKI7 (Uncharacterized protein); A0A182PM02 (Uncharacterized protein)
Zonula adherens assembly: A0A182P1B1 (Protein kinase C); A0A182PK91 (Uncharacterized protein); A0A182PP89 (LLGL domain-containing protein); A0A182PUG8 (Uncharacterized protein); A0A182PWH4 (Uncharacterized protein)
Mixed, incl. Hippo signaling, and Cytoplasmic side of apical plasma membrane: A0A182NZV6 (FERM domain-containing protein); A0A182P565 (Uncharacterized protein); A0A182P7M2 (WW domain-containing protein); A0A182P7M3 (WW domain-containing protein); A0A182P906 (Uncharacterized protein); A0A182P9T5 (Uncharacterized protein); A0A182PAN5 (Uncharacterized protein); A0A182PBM4 (Uncharacterized protein); A0A182PBU8 (Merlin (moesin-ezrin-radixin-like protein)); A0A182PJT4 (WW domain-containing protein); A0A182PJT5 (WW domain-containing protein); A0A182PJT6 (Uncharacterized protein); A0A182PMU4 (PDZ domain-containing protein); A0A182PNR5 (TEA domain-containing protein); A0A182PQ46 (FERM domain-containing protein); A0A182PQ72 (Uncharacterized protein); A0A182PQ73 (PH domain-containing protein); A0A182PV46 (PDZ domain-containing protein); A0A182PW01 (Uncharacterized protein); A0A182PYL9 (Uncharacterized protein); A0A182PZ63 (Arrestin_C domain-containing protein)
Hippo signaling, and Ras association (RalGDS/AF-6) domain: A0A182P565 (Uncharacterized protein); A0A182P906 (Uncharacterized protein); A0A182PBM4 (Uncharacterized protein); A0A182PJT4 (WW domain-containing protein); A0A182PJT5 (WW domain-containing protein); A0A182PJT6 (Uncharacterized protein); A0A182PNR5 (TEA domain-containing protein); A0A182PQ72 (Uncharacterized protein); A0A182PQ73 (PH domain-containing protein); A0A182PW01 (Uncharacterized protein); A0A182PYL9 (Uncharacterized protein); A0A182PZ63 (Arrestin_C domain-containing protein)
Hippo signaling: A0A182P565 (Uncharacterized protein); A0A182P906 (Uncharacterized protein); A0A182PJT5 (WW domain-containing protein); A0A182PJT6 (Uncharacterized protein); A0A182PW01 (Uncharacterized protein); A0A182PYL9 (Uncharacterized protein)
Cytoplasmic side of apical plasma membrane, and Bicellular tight junction: A0A182NZV6 (FERM domain-containing protein); A0A182P7M2 (WW domain-containing protein); A0A182P7M3 (WW domain-containing protein); A0A182PAN5 (Uncharacterized protein); A0A182PBU8 (Merlin (moesin-ezrin-radixin-like protein))
Regulation of APC/C activators between G1/S and early anaphase, and Chromosome passenger complex: A0A182NZH9 (Alanyl-tRNA synthetase); A0A182NZL9 (WD_REPEATS_REGION domain-containing protein); A0A182NZR5 (CULLIN_2 domain-containing protein); A0A182P036 (Uncharacterized protein); A0A182P0J3 (Protein kinase domain-containing protein); A0A182P134 (Mitochondrial alanyl-tRNA synthetase); A0A182P1Y5 (Uncharacterized protein); A0A182P389 (Uncharacterized protein); A0A182P3U6 (UBIQUITIN_CONJUGAT_2 domain-containing protein); A0A182P4U5 (Uncharacterized protein); A0A182P5U9 (Cyclin N-terminal domain-containing protein); A0A182P6V9 (HORMA domain-containing protein); A0A182P7F3 (Protein kinase domain-containing protein); A0A182P9J4 (WD_REPEATS_REGION domain-containing protein); A0A182P9R5 (Protein kinase domain-containing protein); A0A182PA17 (Uncharacterized protein); A0A182PAG0 (Uncharacterized protein); A0A182PAP4 (Uncharacterized protein); A0A182PAT3 (TPR_REGION domain-containing protein); A0A182PBE6 (TPR_REGION domain-containing protein); A0A182PD71 (Uncharacterized protein); A0A182PDL3 (Uncharacterized protein); A0A182PF54 (Uncharacterized protein); A0A182PHG8 (ANAPC5 domain-containing protein); A0A182PI75 (Uncharacterized protein); A0A182PIY7 (Rhodanese domain-containing protein); A0A182PJI1 (TPR_REGION domain-containing protein); A0A182PJK3 (Uncharacterized protein); A0A182PJK5 (Uncharacterized protein); A0A182PJM0 (Uncharacterized protein); A0A182PL92 (UBIQUITIN_CONJUGAT_2 domain-containing protein); A0A182PNC4 (WD_REPEATS_REGION domain-containing protein); A0A182PNC5 (Uncharacterized protein); A0A182PPD2 (Protein kinase domain-containing protein); A0A182PPD3 (Uncharacterized protein); A0A182PPD4 (Uncharacterized protein); A0A182PPQ4 (RING-type domain-containing protein); A0A182PPQ5 (Uncharacterized protein); A0A182PPQ7 (Uncharacterized protein); A0A182PQV1 (Protein kinase domain-containing protein); A0A182PQX7 (Anaphase-promoting complex subunit 10); A0A182PS93 (INCENP_ARK-bind domain-containing protein); A0A182PSH6 (CYCLIN domain-containing protein); A0A182PSR2 (TPR_REGION domain-containing protein); A0A182PT72 (Uncharacterized protein); A0A182PU83 (WD_REPEATS_REGION domain-containing protein); A0A182PUC1 (BUB1 N-terminal domain-containing protein); A0A182PUW9 (Cyclin N-terminal domain-containing protein); A0A182PX23 (Uncharacterized protein); A0A182PYS2 (N-acetyltransferase domain-containing protein); A0A240PK86 (TPR_REGION domain-containing protein)
Inactivation of APC/C via direct inhibition of the APC/C complex, and Positive regulation of ubiquitin protein ligase activity: A0A182NZH9 (Alanyl-tRNA synthetase); A0A182NZR5 (CULLIN_2 domain-containing protein); A0A182P134 (Mitochondrial alanyl-tRNA synthetase); A0A182P1Y5 (Uncharacterized protein); A0A182P5U9 (Cyclin N-terminal domain-containing protein); A0A182P6V9 (HORMA domain-containing protein); A0A182P9J4 (WD_REPEATS_REGION domain-containing protein); A0A182PA17 (Uncharacterized protein); A0A182PBE6 (TPR_REGION domain-containing protein); A0A182PDL3 (Uncharacterized protein); A0A182PHG8 (ANAPC5 domain-containing protein); A0A182PJI1 (TPR_REGION domain-containing protein); A0A182PJK3 (Uncharacterized protein); A0A182PJM0 (Uncharacterized protein); A0A182PL92 (UBIQUITIN_CONJUGAT_2 domain-containing protein); A0A182PNC4 (WD_REPEATS_REGION domain-containing protein); A0A182PNC5 (Uncharacterized protein); A0A182PPQ4 (RING-type domain-containing protein); A0A182PPQ5 (Uncharacterized protein); A0A182PPQ7 (Uncharacterized protein); A0A182PQX7 (Anaphase-promoting complex subunit 10); A0A182PSR2 (TPR_REGION domain-containing protein); A0A182PT72 (Uncharacterized protein); A0A182PUC1 (BUB1 N-terminal domain-containing protein); A0A240PK86 (TPR_REGION domain-containing protein)
Inactivation of APC/C via direct inhibition of the APC/C complex: A0A182NZR5 (CULLIN_2 domain-containing protein); A0A182P1Y5 (Uncharacterized protein); A0A182P5U9 (Cyclin N-terminal domain-containing protein); A0A182P6V9 (HORMA domain-containing protein); A0A182PA17 (Uncharacterized protein); A0A182PBE6 (TPR_REGION domain-containing protein); A0A182PDL3 (Uncharacterized protein); A0A182PHG8 (ANAPC5 domain-containing protein); A0A182PJI1 (TPR_REGION domain-containing protein); A0A182PJK3 (Uncharacterized protein); A0A182PJM0 (Uncharacterized protein); A0A182PL92 (UBIQUITIN_CONJUGAT_2 domain-containing protein); A0A182PNC4 (WD_REPEATS_REGION domain-containing protein); A0A182PNC5 (Uncharacterized protein); A0A182PPQ4 (RING-type domain-containing protein); A0A182PQX7 (Anaphase-promoting complex subunit 10); A0A182PSR2 (TPR_REGION domain-containing protein); A0A182PT72 (Uncharacterized protein); A0A182PUC1 (BUB1 N-terminal domain-containing protein); A0A240PK86 (TPR_REGION domain-containing protein)
Anaphase-promoting complex: A0A182NZR5 (CULLIN_2 domain-containing protein); A0A182P1Y5 (Uncharacterized protein); A0A182PA17 (Uncharacterized protein); A0A182PBE6 (TPR_REGION domain-containing protein); A0A182PHG8 (ANAPC5 domain-containing protein); A0A182PJI1 (TPR_REGION domain-containing protein); A0A182PPQ4 (RING-type domain-containing protein); A0A182PQX7 (Anaphase-promoting complex subunit 10); A0A182PSR2 (TPR_REGION domain-containing protein); A0A182PT72 (Uncharacterized protein); A0A240PK86 (TPR_REGION domain-containing protein)
